RIG-I-like receptor signaling pathway - Nothoprocta perdicaria (Chilean tinamou)
KEGG pathway npd04622
Organism: Nothoprocta perdicaria (Chilean tinamou) (Eukaryotes > Animals > Birds > Palaeognathae)
The steps and any description are KEGG's general ones. This genome's genes are matched to them by orthology.
Class: Organismal Systems > Immune system

Interactions and regulation (reference wiring, genes placed by orthology)
* The complex of ATG5 + ATG12 binds 112955527 [MAVS].
* 112955527 [MAVS] binds TRAF3, TRADD, TRAF2 and TRAF6.
* TRADD binds TRAF3, TANK and the complex of FADD + RIPK1.
* TRAF3 binds TANK.
* TRAF2 activates MAP3K7.
* MAP3K7 indirectly activates NFKB1 and MAPK13 group (MAPK13, MAPK14, MAPK11, MAPK12).
* NFKB1 induces expression of 112951392 [IFNA]/112956287 [IFNA], 112950070 [IL8]/112950072 [IL8]/112950088 [IL8] and IL12A/IL12B/112954032 [IL12B].
* TRAF6 activates MAP3K1.
* MAP3K1 indirectly activates NFKB1, MAPK10/MAPK9/MAPK8 and MAPK13 group.
* STING1 binds 112955527 [MAVS].
* SIKE1 inhibits IKBKE.
* DDX3X binds TBK1.
* ADAR inhibits RNA.
* DHX58 activates IFIH1.
* IFIH1 activates 112955527 [MAVS].
* TKFC inhibits IFIH1.
* ZNFX1 activates 112955527 [MAVS].
* NLRX1 inhibits 112955527 [MAVS].
* The complex of IKBKE + TBK1 activates IRF7 by phosphorylation.
* IRF7 induces expression of 112951392 [IFNA]/112956287 [IFNA].
* FADD activates the complex of 112956289 [CASP8]/112956309 [CASP8] + 112956252 [CASP10].
* The complex of 112956289 [CASP8]/112956309 [CASP8] + 112956252 [CASP10] indirectly activates the complex of CHUK + IKBKB.
* IKBKB phosphorylates NFKBIA.
* NFKBIA dissociates from NFKB1.

Genes
* TKFC (112952734): triokinase/FMN cyclase [K00863; EC 2.7.1.28, 2.7.1.29, 4.6.1.15]
* FADD (112943547): FAS-associated death domain protein [K02373]
* NFKB1 (112957315): nuclear factor NF-kappa-B p105 subunit isoform X1 [K02580]
* RIPK1 (112947649): receptor-interacting serine/threonine-protein kinase 1 [K02861; EC 2.7.11.1]
* TRADD (112950558): tumor necrosis factor receptor type 1-associated DEATH domain protein [K03171]
* TRAF2 (112956027): TNF receptor-associated factor 2 isoform X1 [K03173; EC 2.3.2.27]
* TRAF3 (112955397): TNF receptor-associated factor 3 isoform X1 [K03174]
* TRAF6 (112943501): TNF receptor-associated factor 6 [K03175; EC 2.3.2.27]
* 112956289: caspase-8-like isoform X1 [K04398; EC 3.4.22.61]
* 112956309: caspase-8-like [K04398; EC 3.4.22.61]
* 112956252: caspase-10-like [K04400; EC 3.4.22.63]
* MAP3K1 (112945646): mitogen-activated protein kinase kinase kinase 1 [K04416; EC 2.7.11.25]
* MAP3K7 (112946540): mitogen-activated protein kinase kinase kinase 7 isoform X1 [K04427; EC 2.7.11.25]
* MAPK10 (112948967): mitogen-activated protein kinase 10 isoform X1 [K04440; EC 2.7.11.24]
* MAPK9 (112954523): mitogen-activated protein kinase 9 isoform X1 [K04440; EC 2.7.11.24]
* MAPK8 (112956827): mitogen-activated protein kinase 8 isoform X1 [K04440; EC 2.7.11.24]
* MAPK13 (112959234): mitogen-activated protein kinase 13 [K04441; EC 2.7.11.24]
* MAPK14 (112959267): mitogen-activated protein kinase 14 isoform X1 [K04441; EC 2.7.11.24]
* MAPK11 (112959724): mitogen-activated protein kinase 11 [K04441; EC 2.7.11.24]
* MAPK12 (112959727): mitogen-activated protein kinase 12 [K04441; EC 2.7.11.24]
* CHUK (112948431): inhibitor of nuclear factor kappa-B kinase subunit alpha [K04467; EC 2.7.11.10]
* NFKBIA (112958044): NF-kappa-B inhibitor alpha [K04734]
* IL12A (112952373): interleukin 12A [K05406]
* TBK1 (112958829): serine/threonine-protein kinase TBK1 [K05410; EC 2.7.11.10]
* 112951392: interferon kappa-like [K05414]
* 112956287: interferon beta-like [K05414]
* 112954032: interleukin 12B [K05425]
* IL12B (112954426): interleukin 12B [K05425]
* IKBKB (112953853): inhibitor of nuclear factor kappa-B kinase subunit beta [K07209; EC 2.7.11.10]
* IKBKE (112944634): inhibitor of nuclear factor kappa-B kinase subunit epsilon [K07211; EC 2.7.11.10]
* ATG12 (112958909): ubiquitin-like protein ATG12 [K08336]
* ATG5 (112945119): autophagy protein 5 isoform X1 [K08339]
* CYLD (112944951): ubiquitin carboxyl-terminal hydrolase CYLD isoform X1 [K08601; EC 3.4.19.12]
* 112954012: ubiquitin carboxyl-terminal hydrolase CYLD-like [K08601; EC 3.4.19.12]
* IRF7 (112943579): interferon regulatory factor 7 [K09447]
* PIN1 (112956467): peptidyl-prolyl cis-trans isomerase NIMA-interacting 1 [K09578; EC 5.2.1.8]
* 112950070: interleukin 8 [K10030]
* 112950072: interleukin 8 [K10030]
* 112950088: interleukin 8 [K10030]
* TRIM25 (112953663): E3 ubiquitin/ISG15 ligase TRIM25 [K10652; EC 2.3.2.27]
* DDX3X (112950339): ATP-dependent RNA helicase DDX3X [K11594; EC 5.6.2.7]
* IFIH1 (112957953): interferon-induced helicase C domain-containing protein 1 [K12647; EC 5.6.2.6]
* 112955527: skin secretory protein xP2-like [K12648]
* DHX58 (112951803): probable ATP-dependent RNA helicase DHX58 [K12649; EC 5.6.2.6]
* TANK (112958645): TRAF family member-associated NF-kappa-B activator [K12650]
* AZI2 (112952596): 5-azacytidine-induced protein 2 [K12651]
* TBKBP1 (112960181): TANK-binding kinase 1-binding protein [K12652]
* NLRX1 (112948733): NLR family member X1 [K12653]
* STING1 (112944344): stimulator of interferon genes protein [K12654]
* SIKE1 (112951512): suppressor of IKBKE 1 isoform X1 [K12656]
* ADAR (112955220): double-stranded RNA-specific adenosine deaminase [K12968; EC 3.5.4.37]
* ZNFX1 (112955030): NFX1-type zinc finger-containing protein 1 [K27391]
